A KEGG organism pathway
Organism: Candidatus Pseudothioglobus singularis (Prokaryotes > Bacteria > other Gammaproteobacteria > Pseudothioglobus)
Genes are placed on KEGG's reference pathway by orthology. The organism may not use every step.

Genes
* W908_03000: DNA polymerase III subunit epsilon [K02342; EC 2.7.7.7]
* W908_02280: DNA polymerase III subunit alpha [K02337; EC 2.7.7.7]
* W908_03785: DNA polymerase III subunit gamma/tau [K02343; EC 2.7.7.7]
* W908_01715: DNA polymerase III subunit delta' [K02341; EC 2.7.7.7]
* W908_01160: DNA polymerase III subunit delta [K02340; EC 2.7.7.7]
* W908_08770: DNA polymerase III subunit beta [K02338; EC 2.7.7.7]
* W908_05985: DNA helicase [K02314; EC 5.6.2.3]
* W908_02150: DNA primase [K02316; EC 2.7.7.101]
* W908_04395: single-stranded DNA-binding protein [K03111]
* W908_02820: RNaseH ribonuclease [K03469; EC 3.1.26.4]
* rnhB (W908_08420): ribonuclease HII [K03470; EC 3.1.26.4]
* W908_07970: DNA polymerase I [K02335; EC 2.7.7.7]
* W908_02105: DNA ligase [K01972; EC 6.5.1.2]

The pathway described above: DNA replication - Candidatus Pseudothioglobus singularis
KEGG pathway tsn03030
Class: Genetic Information Processing > Replication and repair
